Ribosome 30S subunit in Lacunisphaera limnophila IG16b

Genome GCF_001746835.1 (Verrucomicrobiota); 21 of 21 orthologous groups present.

- RpsA, Ribosomal protein S1 (COG0539): Verru16B_RS13120 (WP_179947398.1, 557 aa)
- RpsB, Ribosomal protein S2 (COG0052): Verru16B_RS02935 (WP_069960884.1, 287 aa)
- RpsC, Ribosomal protein S3 (COG0092): Verru16B_RS02325 (WP_069960778.1, 209 aa)
- RpsD, Ribosomal protein S4 or related protein (COG0522): Verru16B_RS02235 (WP_069960762.1, 203 aa)
- RpsE, Ribosomal protein S5 (COG0098): Verru16B_RS02270 (WP_099093250.1, 148 aa)
- RpsF, Ribosomal protein S6 (COG0360): Verru16B_RS17220 (WP_069963441.1, 98 aa)
- RpsG, Ribosomal protein S7 (COG0049): Verru16B_RS02370 (WP_069960787.1, 157 aa)
- RpsH, Ribosomal protein S8 (COG0096): Verru16B_RS02285 (WP_069960770.1, 130 aa)
- RpsI, Ribosomal protein S9 (COG0103): Verru16B_RS04230 (WP_069961120.1, 132 aa)
- RpsJ, Ribosomal protein S10 (COG0051): Verru16B_RS02360 (WP_069960785.1, 102 aa)
- RpsK, Ribosomal protein S11 (COG0100): Verru16B_RS18585 (WP_069963561.1, 128 aa)
- RpsL, Ribosomal protein S12 (COG0048): Verru16B_RS02375 (WP_069960788.1, 126 aa)
- RpsM, Ribosomal protein S13 (COG0099): Verru16B_RS02245 (WP_069960763.1, 126 aa)
- RpsN, Ribosomal protein S14 (COG0199): Verru16B_RS02290 (WP_069960771.1, 101 aa)
- RpsO, Ribosomal protein S15P/S13E (COG0184): Verru16B_RS09665 (WP_069962092.1, 87 aa)
- RpsP, Ribosomal protein S16 (COG0228): Verru16B_RS16440 (WP_069963308.1, 89 aa)
- RpsQ, Ribosomal protein S17 (COG0186): Verru16B_RS02310 (WP_069960775.1, 114 aa)
- RpsR, Ribosomal protein S18 (COG0238): Verru16B_RS03875 (WP_069961053.1, 64 aa)
- RpsS, Ribosomal protein S19 (COG0185): Verru16B_RS02335 (WP_069960780.1, 92 aa)
- RpsT, Ribosomal protein S20 (COG0268): Verru16B_RS08325 (WP_069961850.1, 87 aa)
- RpsU, Ribosomal protein S21 (COG0828): Verru16B_RS00240 (WP_069960407.1, 65 aa)
